Organism: Sphaerospermopsis reniformis. Proteins placed by automatic annotation (unreviewed entries).

Sub-pathway: D-glyceraldehyde 3-phosphate and acetaldehyde from 2-deoxy-alpha-D-ribose 1-phosphate
Step 2 of 2: deoxyribose-phosphate aldolase (EC 4.1.2.4). Genes: deoC (SR1949_44150, A0A480A2N1)
  2-deoxy-D-ribose 5-phosphate = D-glyceraldehyde 3-phosphate + acetaldehyde [RHEA:12821]

Pathway: 2-deoxy-D-ribose 1-phosphate degradation (carbohydrate degradation) in Sphaerospermopsis reniformis.
